One subsystem of Gut microbiome atlas model msp_0064, a genome-scale metabolic model of unclassified Bacteroidales [Alistipes] sp. CAG:435 (metagenomic species pangenome msp_0064): 7 reactions.
The model file names no subsystems; reactions are grouped by the subsystem or pathway that their identifiers have in BiGG, VMH, KEGG or MetaCyc, so a group may be only a fragment of its pathway.

1. ATP:D-glucose 6-phosphotransferase, EC 2.7.1.1, 2.7.1.2
   ATP + D-Glucose → ADP + D-glucose-6-phosphate  (cytosol)

2. myo-Inositol:NAD+ 2-oxidoreductase, EC 1.1.1.18
   NADH + H+ + 2-Inosose → NAD + L-Inositol  (cytosol)

3. 1D-myo-Inositol 3-phosphate phosphahydrolase, EC 3.1.3.25
   H2O + Inositol 3-phosphate → Phosphate + H+ + L-Inositol  (cytosol)

4. dTTP:alpha-D-glucose-1-phosphate thymidylyltransferase, EC 2.7.7.24, 2.7.7.33
   Glucose-1-phosphate + TTP ⇌ PPi + dTDPglucose  (cytosol)

5. dTDPglucose 4,6-hydro-lyase, EC 4.2.1.46
   dTDPglucose → H2O + dTDP-4-oxo-6-deoxy-D-glucose  (cytosol)

6. dTDP-4-dehydro-6-deoxy-D-glucose 3,5-epimerase, EC 5.1.3.13
   dTDP-4-oxo-6-deoxy-D-glucose ⇌ dTDP-4-oxo-L-rhamnose  (cytosol)

7. dTDP-6-deoxy-L-mannose:NADP+ 4-oxidoreductase, EC 1.1.1.133
   NADPH + H+ + dTDP-4-oxo-L-rhamnose → NADP + dTDP-rhamnose  (cytosol)

Subsystem: Streptomycin biosynthesis